A KEGG organism pathway
Organism: Odobenus rosmarus divergens (Pacific walrus) (Eukaryotes > Animals > Mammals > Carnivora)
The steps and any description are KEGG's general ones. This genome's genes are matched to them by orthology.

Reactions
L-Cysteine => 3-Sulfino-L-alanine. L-Cysteine + Oxygen <=> 3-Sulfino-L-alanine (R00893, EC 1.13.11.20). Catalysed by cysteine dioxygenase: CDO1 (101380397).
L-Cysteate => Taurine. L-Cysteate <=> Taurine + CO2 (R01682, EC 4.1.1.15, 4.1.1.29). Catalysed by glutamate decarboxylase: GAD1 (101365318), GAD2 (101369025); sulfinoalanine decarboxylase / aspartate 1-decarboxylase: 101365181, CSAD (101371805), 101376034.
Taurine => 5-L-Glutamyl-taurine. (5-L-Glutamyl)-peptide + Taurine <=> Peptide + 5-L-Glutamyl-taurine (R01687, EC 2.3.2.2). Catalysed by gamma-glutamyltranspeptidase / glutathione hydrolase: GGT6 (101364020), 101369804, GGT7 (101373963); gamma-glutamyltranspeptidase / glutathione hydrolase / leukotriene-C4 hydrolase: GGT5 (101379030), GGT1 (101379513).
Taurine => Taurocholate. Choloyl-CoA + Taurine <=> CoA + Taurocholate (R03720, EC 2.3.1.65). Catalysed by bile acid-CoA:amino acid N-acyltransferase: 101365672, 101365978.
3-Sulfino-L-alanine => Hypotaurine. 3-Sulfino-L-alanine <=> Hypotaurine + CO2 (R02466, EC 4.1.1.15, 4.1.1.29). Catalysed by glutamate decarboxylase: GAD1, GAD2; sulfinoalanine decarboxylase / aspartate 1-decarboxylase: 101365181, CSAD, 101376034.
Hypotaurine => Taurine. Hypotaurine + NADPH + H+ + Oxygen <=> Taurine + NADP+ + H2O (R12959, EC 1.8.1.-). Catalysed by dimethylaniline monooxygenase (N-oxide forming) / hypotaurine monooxygenase: FMO3 (101362557), FMO2 (101362858), 101365231, FMO5 (101367538), 101369452, 101374583, FMO4 (101378247).
Cysteamine => Hypotaurine. Cysteamine + Oxygen <=> Hypotaurine (R02467, EC 1.13.11.19). Catalysed by cysteamine dioxygenase: ADO (101372697), 101378375.

This pathway is Taurine and hypotaurine metabolism - Odobenus rosmarus divergens (Pacific walrus).
KEGG pathway oro00430
Class: Metabolism > Metabolism of other amino acids
